Glycogen degradation in Pantoea vagans

Class: Glycan degradation. Proteins placed by automatic annotation (unreviewed entries).

Other members. Genes: glgX (LK04_17550, A0A0U3K384)
